A KEGG organism pathway
Organism: Leuconostoc gelidum JB7 (Prokaryotes > Bacteria > Bacilli > Leuconostoc)
Projected from a reference pathway through KEGG orthologs, so not all of it need apply to this organism.

Reactions
2-Oxo-3-hydroxy-4-phosphobutanoate <=> O-Phospho-4-hydroxy-L-threonine. O-Phospho-4-hydroxy-L-threonine + 2-Oxoglutarate <=> 2-Oxo-3-hydroxy-4-phosphobutanoate + L-Glutamate (R05085, EC 2.6.1.52). Catalysed by phosphoserine aminotransferase: C269_06215.
O-Phospho-4-hydroxy-L-threonine => 4-Hydroxy-L-threonine. O-Phospho-4-hydroxy-L-threonine + H2O <=> 4-Hydroxy-L-threonine + Orthophosphate (R05086, EC 4.2.3.1). Catalysed by threonine synthase: C269_05415.
Pyridoxal => Pyridoxal phosphate. ATP + Pyridoxal <=> ADP + Pyridoxal phosphate (R00174, EC 2.7.1.35). Catalysed by pyridoxine kinase: C269_04485.
Pyridoxine => Pyridoxine phosphate. ATP + Pyridoxine <=> ADP + Pyridoxine phosphate (R01909, EC 2.7.1.35). Catalysed by pyridoxine kinase: C269_04485.
Pyridoxamine => Pyridoxamine phosphate. ATP + Pyridoxamine <=> ADP + Pyridoxamine phosphate (R02493, EC 2.7.1.35). Catalysed by pyridoxine kinase: C269_04485.

The pathway described above: Vitamin B6 metabolism - Leuconostoc gelidum JB7
KEGG pathway lge00750
Class: Metabolism > Metabolism of cofactors and vitamins
